Pathway: Folate transport and metabolism - Salimicrobium jeotgali
KEGG pathway sje04981
Organism: Salimicrobium jeotgali (Prokaryotes > Bacteria > Bacilli > Salimicrobium)
Genes are placed on KEGG's reference pathway by orthology. The organism may not use every step.
Class: Organismal Systems > Digestive system

[Genes]
  AAV35_005570: 5-formyltetrahydrofolate cyclo-ligase [K01934; EC 6.3.3.2]
  AAV35_006325: dihydrofolate reductase [K00287; EC 1.5.1.3]
  AAV35_002245: serine hydroxymethyltransferase [K00600; EC 2.1.2.1]
  AAV35_006320: thymidylate synthase [K00560; EC 2.1.1.45]
  AAV35_009460: homocysteine methyltransferase [K00544; EC 2.1.1.5]
